A KEGG organism pathway
Organism: Candidatus Fukatsuia symbiotica (Prokaryotes > Bacteria > Enterobacteria > Fukatsuia)
Genes are placed on KEGG's reference pathway by orthology. The organism may not use every step.

Reaction sequence 1 (genes listed for only part of it):
(1) L-Tyrosine => (2S)-3-(4-Hydroxyphenyl)-2-isocyanopropanoate. L-Tyrosine + D-Ribulose 5-phosphate <=> (2S)-3-(4-Hydroxyphenyl)-2-isocyanopropanoate + Hydroxyacetone + Formaldehyde + Orthophosphate + H2O (R12150, EC 4.1.99.24). Catalysed by L-tyrosine isonitrile synthase: CCS41_08780.
(2) (2S)-3-(4-Hydroxyphenyl)-2-isocyanopropanoate => (2E)-3-(4-Hydroxyphenyl)-2-isocyanoprop-2-enoate. (2S)-3-(4-Hydroxyphenyl)-2-isocyanopropanoate + 2-Oxoglutarate + Oxygen <=> (2E)-3-(4-Hydroxyphenyl)-2-isocyanoprop-2-enoate + Succinate + CO2 + H2O (R12081, EC 1.14.20.9). Catalysed by L-tyrosine isonitrile desaturase/decarboxylase: CCS41_08785.
(3) (2E)-3-(4-Hydroxyphenyl)-2-isocyanoprop-2-enoate => Paerucumarin. Reaction R12884. No gene is listed for this step.

Further reactions:
* L-Lysine => N6-Hydroxy-L-lysine. L-Lysine + Oxygen + NADPH + H+ <=> N6-Hydroxy-L-lysine + NADP+ + H2O (R00448, EC 1.14.13.59). Catalysed by lysine N6-hydroxylase: CCS41_02975.
* N6-Acetyl-N6-hydroxy-L-lysine => N2-Citryl-N6-acetyl-N6-hydroxy-L-lysine. Citrate + N6-Acetyl-N6-hydroxy-L-lysine + ATP <=> N2-Citryl-N6-acetyl-N6-hydroxy-L-lysine + AMP + Diphosphate (R10090, EC 6.3.2.38). Catalysed by N2-citryl-N6-acetyl-N6-hydroxylysine synthase: CCS41_02990.
* N2-Citryl-N6-acetyl-N6-hydroxy-L-lysine => Aerobactin. N2-Citryl-N6-acetyl-N6-hydroxy-L-lysine + N6-Acetyl-N6-hydroxy-L-lysine + ATP <=> Aerobactin + AMP + Diphosphate (R10091, EC 6.3.2.39). Catalysed by aerobactin synthase: CCS41_02980.

The pathway described above: Biosynthesis of various other secondary metabolites - Candidatus Fukatsuia symbiotica
KEGG pathway fsm00997
Class: Metabolism > Biosynthesis of other secondary metabolites
